MapMan bin: DNA damage response > nucleotide excision repair (NER) > global genome nucleotide excision repair (GG-NER) > UV-damaged DNA-binding protein (UV-DDB) heterodimer
Species: Dioscorea dumetorum
Database: MapMan bin assignment (PLAZA 5.0)
Identifier: 14.6.1.3
Parent bin: DNA damage response > nucleotide excision repair (NER) > global genome nucleotide excision repair (GG-NER)
Child terms with annotated genes: DNA damage response > nucleotide excision repair (NER) > global genome nucleotide excision repair (GG-NER) > UV-damaged DNA-binding protein (UV-DDB) heterodimer > ubiquitination complex adapter component DDB1 (1); DNA damage response > nucleotide excision repair (NER) > global genome nucleotide excision repair (GG-NER) > UV-damaged DNA-binding protein (UV-DDB) heterodimer > component DDB2 (1)

DNA damage response > nucleotide excision repair (NER) > global genome nucleotide excision repair (GG-NER) > UV-damaged DNA-binding protein (UV-DDB) heterodimer > ubiquitination complex adapter component DDB1 (1):
DDU272G0154

DNA damage response > nucleotide excision repair (NER) > global genome nucleotide excision repair (GG-NER) > UV-damaged DNA-binding protein (UV-DDB) heterodimer > component DDB2 (1):
- DDU743G0014
